# Novobiocin biosynthesis - Candidatus Blochmannia ocreatus (nom. nud.)
KEGG pathway bocr00401
Organism: Candidatus Blochmannia ocreatus (nom. nud.) (Prokaryotes > Bacteria > Enterobacteria > Blochmanniella)
The steps and any description are KEGG's general ones. This genome's genes are matched to them by orthology.
Class: Metabolism > Biosynthesis of other secondary metabolites

## Reactions
- L-Tyrosine <=> 3-(4-Hydroxyphenyl)pyruvate. L-Tyrosine + 2-Oxoglutarate <=> 3-(4-Hydroxyphenyl)pyruvate + L-Glutamate (R00734, EC 2.6.1.1, 2.6.1.9). Catalysed by aspartate aminotransferase: M9405_02030; histidinol-phosphate aminotransferase: hisC (M9405_02245).
- Prephenate => 3-(4-Hydroxyphenyl)pyruvate. Prephenate + NAD+ <=> 3-(4-Hydroxyphenyl)pyruvate + CO2 + NADH + H+ (R01728, EC 1.3.1.12). Catalysed by chorismate mutase / prephenate dehydrogenase: tyrA (M9405_00805).
